One subsystem of AGORA2 Providencia rettgeri Dmel1, a genome-scale metabolic model of Providencia rettgeri Dmel1, version 2.01: 31 reactions and 30 genes.
Reactions are grouped by the subsystem they have in other AGORA2 strains.

1. ATP synthase (four protons for one ATP), periplasmatic
   ADP [cytoplasm] + 4 H+ [periplasm] + phosphate [cytoplasm] => ATP [cytoplasm] + H2O [cytoplasm] + 3 H+ [cytoplasm]

2. cytochrome oxidase bd (ubiquinol-8: 2 protons), periplasmatic
   2 H+ [cytoplasm] + 0.5 O2 [cytoplasm] + Ubiquinol-8 [cytoplasm] => H2O [cytoplasm] + 2 H+ [periplasm] + Ubiquinone-8 [cytoplasm]

3. formate dehydrogenase (quinone-8: 2 protons), periplasmatic
   Formate [cytoplasm] + 3 H+ [cytoplasm] + Ubiquinone-8 [cytoplasm] => CO2 [cytoplasm] + 2 H+ [periplasm] + Ubiquinol-8 [cytoplasm]

4. Fe2 NAD oxidoreductase
   2 Fe2+ + H+ + NAD+ <=> 2 Fe3+ + NADH  (cytoplasm)
   Genes: OOC_RS07320

5. flavin reductase (NAD), EC 1.5.1.36, 1.5.1.41
   H+ + NADH + Riboflavin => NAD+ + Reduced riboflavin  (cytoplasm)
   Genes: OOC_RS16075

6. ferredoxin oxidoreductase, EC 1.18.1.2
   Reduced ferredoxin + NADP+ <=> Oxidized ferredoxin + H+ + NADPH  (cytoplasm)
   Genes: OOC_RS02425 or WP_004907028.1

7. hydrogenase (ubiquinone-8: 2 protons), periplasmatic
   Hydrogen [cytoplasm] + 2 H+ [cytoplasm] + Ubiquinone-8 [cytoplasm] => 2 H+ [periplasm] + Ubiquinol-8 [cytoplasm]

8. NADH dehydrogenase (ubiquinone-8 ), EC 1.6.5.3
   H+ + NADH + Ubiquinone-8 => NAD+ + Ubiquinol-8  (cytoplasm)
   Genes: OOC_RS12760

9. NADH dehydrogenase (ubiquinone-8 & 3.5 protons), periplasmatic
   4.5 H+ [cytoplasm] + NADH [cytoplasm] + Ubiquinone-8 [cytoplasm] => 3.5 H+ [periplasm] + NAD+ [cytoplasm] + Ubiquinol-8 [cytoplasm]

10. Nitrate reductase (Ubiquinol-8), periplasmatic
   2 H+ [cytoplasm] + Nitrate [cytoplasm] + Ubiquinol-8 [cytoplasm] => H2O [cytoplasm] + 2 H+ [periplasm] + Nitrite [cytoplasm] + Ubiquinone-8 [cytoplasm]

11. Cytochrome c nitrite reductase, EC 1.7.2.2
   6 Ferricytochrome c + 2 H2O + Ammonium <=> 6 Ferrocytochrome C + 8 H+ + Nitrite  (cytoplasm)
   Genes: OOC_RS15785

12. Respiratory nitrate reductase, periplasmic (Ubiquinol), periplasmatic
   Nitrate [periplasm] + Ubiquinol-8 [cytoplasm] => H2O [periplasm] + Nitrite [periplasm] + Ubiquinone-8 [cytoplasm]

13. Ammonia-forming cytochrome c nitrite reductase, periplasmic (Menaquinol), periplasmatic
   2 H+ [periplasm] + 3 Menaquinol 8 [cytoplasm] + Nitrite [periplasm] => 2 H2O [periplasm] + 3 Menaquinone 8 [cytoplasm] + Ammonium [periplasm]

14. Hydrogenase (menaquinone8: 2 protons), periplasmatic
   Hydrogen [cytoplasm] + 2 H+ [cytoplasm] + Menaquinone 8 [cytoplasm] => 2 H+ [periplasm] + Menaquinol 8 [cytoplasm]

15. Cytochrome oxidase, proton pump (Menaquinol), periplasmatic
   4 H+ [cytoplasm] + Menaquinol 8 [cytoplasm] + 0.5 O2 [cytoplasm] => H2O [cytoplasm] + 4 H+ [periplasm] + Menaquinone 8 [cytoplasm]

16. NADH dehydrogenase (menaquinone-8 & 0 protons), EC 1.6.5.3
   H+ + Menaquinone 8 + NADH => Menaquinol 8 + NAD+  (cytoplasm)
   Genes: OOC_RS12760

17. cytochrome oxidase bd (menaquinol-8: 2 protons), periplasmatic
   2 H+ [cytoplasm] + Menaquinol 8 [cytoplasm] + 0.5 O2 [cytoplasm] => H2O [cytoplasm] + 2 H+ [periplasm] + Menaquinone 8 [cytoplasm]

18. Dimethyl sulfoxide reductase (Menaquinol 8), EC 1.8.5.3
   Dimethyl sulfoxide + Menaquinol 8 => Dimethyl sulfide + H2O + Menaquinone 8  (cytoplasm)
   Genes: (OOC_RS12890 or OOC_RS13410 or OOC_RS10400 or OOC_RS04010 or OOC_RS19000 or OOC_RS15855 or OOC_RS10055) and (OOC_RS12895 or OOC_RS10395 or OOC_RS10050 or OOC_RS13405 or OOC_RS04005 or OOC_RS19005) and (OOC_RS10405 or OOC_RS10060 or OOC_RS04015 or OOC_RS15860 or OOC_RS13415 or OOC_RS12885 or OOC_RS18995)

19. Dimethyl sulfoxide reductase (Menaquinol), periplasmatic
   Dimethyl sulfoxide [periplasm] + Menaquinol 8 [cytoplasm] => Dimethyl sulfide [periplasm] + H2O [periplasm] + Menaquinone 8 [cytoplasm]

20. Nitrate reductase (Menaquinol-8), periplasmatic
   2 H+ [cytoplasm] + Menaquinol 8 [cytoplasm] + Nitrate [cytoplasm] => H2O [cytoplasm] + 2 H+ [periplasm] + Menaquinone 8 [cytoplasm] + Nitrite [cytoplasm]

21. Respiratory nitrate reductase, periplasmic (Menaquinol), periplasmatic
   Menaquinol 8 [cytoplasm] + Nitrate [periplasm] => H2O [periplasm] + Menaquinone 8 [cytoplasm] + Nitrite [periplasm]

22. Ammonia-forming cytochrome c nitrite reductase, periplasmic (Ubiquinol), periplasmatic
   2 H+ [periplasm] + Nitrite [periplasm] + 3 Ubiquinol-8 [cytoplasm] => 2 H2O [periplasm] + Ammonium [periplasm] + 3 Ubiquinone-8 [cytoplasm]

23. Trimethylamine N-oxide reductase (menaquinol 8), EC 1.6.6.9
   H+ + Menaquinol 8 + Trimethylamine N-oxide => H2O + Menaquinone 8 + trimethylamine  (cytoplasm)
   Genes: (OOC_RS10405 or OOC_RS18995 or OOC_RS15860 or OOC_RS04015 or OOC_RS13415 or OOC_RS12885 or OOC_RS10060) and (OOC_RS13405 or OOC_RS04005 or OOC_RS19005 or OOC_RS12895 or OOC_RS10395 or OOC_RS10050) and (OOC_RS13410 or OOC_RS10400 or OOC_RS04010 or OOC_RS12890 or OOC_RS10055 or OOC_RS15855 or OOC_RS19000)

24. Trimethylamine N-oxide reductase menaquinol 8 (extracellular) irreversible, periplasmatic
   H+ [periplasm] + Menaquinol 8 [cytoplasm] + Trimethylamine N-oxide [periplasm] => H2O [periplasm] + Menaquinone 8 [cytoplasm] + trimethylamine [periplasm]

25. Trimethylamine N-oxide reductase demethylmenaquinol 8 (extracellular), periplasmatic
   2-Demethylmenaquinol 8 [cytoplasm] + H+ [periplasm] + Trimethylamine N-oxide [periplasm] <=> 2-Demethylmenaquinone 8 [cytoplasm] + H2O [periplasm] + trimethylamine [periplasm]

26. Hydrogenase (Demethylmenaquinone-8: 2 protons), EC 1.12.99.6
   2-Demethylmenaquinone 8 + Hydrogen => 2-Demethylmenaquinol 8  (cytoplasm)
   Genes: OOC_RS05850 and OOC_RS05835

27. Dimethyl sulfoxide reductase (Demethylmenaquinol 8), EC 1.8.5.3
   2-Demethylmenaquinol 8 + Dimethyl sulfoxide => 2-Demethylmenaquinone 8 + Dimethyl sulfide + H2O  (cytoplasm)
   Genes: (OOC_RS19005 or OOC_RS04005 or OOC_RS13405 or OOC_RS10050 or OOC_RS10395 or OOC_RS12895) and (OOC_RS13410 or OOC_RS10400 or OOC_RS04010 or OOC_RS12890 or OOC_RS10055 or OOC_RS15855 or OOC_RS19000) and (OOC_RS18995 or OOC_RS13415 or OOC_RS15860 or OOC_RS12885 or OOC_RS04015 or OOC_RS10060 or OOC_RS10405)

28. NADH dehydrogenase (demethylmenaquinone-8 & 0 protons), EC 1.6.5.3
   2-Demethylmenaquinone 8 + H+ + NADH => 2-Demethylmenaquinol 8 + NAD+  (cytoplasm)
   Genes: OOC_RS12760

29. Dimethyl sulfoxide reductase (2-demethylmenaquinone), periplasmatic
   2-Demethylmenaquinol 8 [cytoplasm] + Dimethyl sulfoxide [periplasm] => 2-Demethylmenaquinone 8 [cytoplasm] + Dimethyl sulfide [periplasm] + H2O [periplasm]

30. Trimethylamine N-oxide reductase (demethylmenaquinol 8), EC 1.6.6.9
   2-Demethylmenaquinol 8 + H+ + Trimethylamine N-oxide => 2-Demethylmenaquinone 8 + H2O + trimethylamine  (cytoplasm)
   Genes: (OOC_RS13410 or OOC_RS04010 or OOC_RS10400 or OOC_RS12890 or OOC_RS15855 or OOC_RS10055 or OOC_RS19000) and (OOC_RS13405 or OOC_RS19005 or OOC_RS04005 or OOC_RS10050 or OOC_RS10395 or OOC_RS12895) and (OOC_RS18995 or OOC_RS10060 or OOC_RS15860 or OOC_RS04015 or OOC_RS13415 or OOC_RS12885 or OOC_RS10405)

31. sn-glycerol 3-phosphate:quinone oxidoreductase
   Glycerol 3-phosphate + Chinone <=> Dihydroxyacetone phosphate + Hydroquinone  (cytoplasm)
   Genes: WP_004906948.1 or WP_004266133.1

Subsystem: Respiration